EMBL GEMs Paenarthrobacter aurescens TC1: Membrane bioenergetics
Organism: Paenarthrobacter aurescens TC1
3 reactions and 4 genes.
The model file names no subsystems; reactions are grouped by the subsystem or pathway that their identifiers have in BiGG, VMH, KEGG or MetaCyc, so a group may be only a fragment of its pathway.

1. FMN reductase  NADPH dependent (FMNRy)
   FMN + H+ + Nicotinamide adenine dinucleotide phosphate - reduced → Nicotinamide adenine dinucleotide phosphate + Flavin mononucleotide reduced  (cytosol)

2. NADH dehydrogenase  Menaquinone 7  no proton (NADH4)
   H+ + Nicotinamide adenine dinucleotide - reduced + Menaquinone 7 → Nicotinamide adenine dinucleotide + Menaquinol 7  (cytosol)
   Genes: WP_011773690.1 or WP_011773999.1

3. Nitrate reductase (NTR3B)
   2 H+ [cytosol] + Nitrate [cytosol] + Menaquinol 7 [cytosol] → H2O [cytosol] + Nitrite [cytosol] + 2 H+ [extracellular space] + Menaquinone 7 [cytosol]
   Genes: WP_011774087.1 and WP_011774128.1

Genes: WP_011773690.1, WP_011773999.1, WP_011774087.1, WP_011774128.1